A KEGG organism pathway
Organism: Orrella daihaiensis (Prokaryotes > Bacteria > Betaproteobacteria > Orrella)
Genes are placed on KEGG's reference pathway by orthology. The organism may not use every step.
Only part of this genome's gene assignments is listed here.

[Genes]
- cysE (DHf2319_04550): serine O-acetyltransferase [K00640; EC 2.3.1.30]

The pathway described above: Exopolysaccharide biosynthesis - Orrella daihaiensis
KEGG pathway odh00543
Class: Metabolism > Glycan biosynthesis and metabolism
